Riboflavin biosynthesis in Huiozyma naganishii CBS 8797

Class: Cofactor biosynthesis. Proteins placed by automatic annotation (unreviewed entries).

Sub-pathway: 2-hydroxy-3-oxobutyl phosphate from D-ribulose 5-phosphate
Step 1 of 1: 3,4-dihydroxy-2-butanone-4-phosphate synthase (EC 4.1.99.12). Genes: KNAG0K00700 (KNAG_0K00700, J7RRF2)
  D-ribulose 5-phosphate = (2S)-2-hydroxy-3-oxobutyl phosphate + formate + H(+) [RHEA:18457]

Sub-pathway: riboflavin from 2-hydroxy-3-oxobutyl phosphate and 5-amino-6-(D-ribitylamino)uracil
Step 1 of 2: 6,7-dimethyl-8-ribityllumazine synthase (EC 2.5.1.78). Genes: KNAG0K02610 (KNAG_0K02610, J7SAB9)
  (2S)-2-hydroxy-3-oxobutyl phosphate + 5-amino-6-(D-ribitylamino)uracil = 6,7-dimethyl-8-(1-D-ribityl)lumazine + phosphate + 2 H2O + H(+) [RHEA:26152]
